Polycyclic aromatic hydrocarbon degradation - Massilia varians
KEGG pathway mvar00624
Organism: Massilia varians (Prokaryotes > Bacteria > Betaproteobacteria > Massilia)
Projected from a reference pathway through KEGG orthologs, so not all of it need apply to this organism.
Class: Metabolism > Xenobiotics biodegradation and metabolism

## Reactions
* 4,5-Dihydroxyphthalate => 3,4-Dihydroxybenzoate. 4,5-Dihydroxyphthalate <=> 3,4-Dihydroxybenzoate + CO2 (R01635, EC 4.1.1.55). Catalysed by 4,5-dihydroxyphthalate decarboxylase: MasN3_30310.
* 4-Hydroxyphthalate => 3-Hydroxybenzoate. 4-Hydroxyphthalate <=> 3-Hydroxybenzoate + CO2 (R05375, EC 4.1.1.55). Catalysed by 4,5-dihydroxyphthalate decarboxylase: MasN3_30310.
* Phenanthrene-3,4-diol => 2-Hydroxy-2H-benzo[h]chromene-2-carboxylate. Phenanthrene-3,4-diol + Oxygen <=> 2-Hydroxy-2H-benzo[h]chromene-2-carboxylate (R05650, EC 1.13.11.-). Catalysed by extradiol dioxygenase: MasN3_30270.
